Biosynthesis of various plant secondary metabolites - Naumovozyma dairenensis
KEGG pathway ndi00999
Organism: Naumovozyma dairenensis (Eukaryotes > Fungi > Ascomycetes > Saccharomycetes)
Genes are placed on KEGG's reference pathway by orthology. The organism may not use every step.
Class: Metabolism > Biosynthesis of other secondary metabolites

Reactions
* L-Methionine => S-Adenosyl-L-methionine. Orthophosphate + Diphosphate + S-Adenosyl-L-methionine <=> ATP + L-Methionine + H2O (R00177, EC 2.5.1.6). Catalysed by S-adenosylmethionine synthetase: NDAI0F04340 (NDAI_0F04340).
* 3-Dehydroshikimate => 3,5-Dehydroshikimate. 3-Dehydroshikimate + NADP+ <=> 3,5-Dehydroshikimate + NADPH + H+ (R12885, EC 1.1.1.25). Catalysed by pentafunctional AROM polypeptide: NDAI0B02540 (NDAI_0B02540).
